Cell cycle > mitosis and meiosis > chromosome segregation
Chondrus crispus, MapMan bin assignment (Mercator4 X4, Ensembl Plants 39)

Identifier: 13.3.3
Parent bin: Cell cycle > mitosis and meiosis
Child terms with annotated genes: Cell cycle > mitosis and meiosis > chromosome segregation > Kinesin-13 microtubule destabilizing motor protein (1)

Cell cycle > mitosis and meiosis > chromosome segregation > Kinesin-13 microtubule destabilizing motor protein (1):
- CHC_T00009001001 (Kinesin-like)
